Organism: Sanguibacter antarcticus. Proteins placed by automatic annotation (unreviewed entries).

Sub-pathway: sn-glycerol 3-phosphate from glycerol
Step 1 of 1: glycerol kinase (EC 2.7.1.30). Genes: glpK (ATL42_2091, A0A2A9E6A3)
  glycerol + ATP = sn-glycerol 3-phosphate + ADP + H(+) [RHEA:21644]

Pathway: glycerol degradation via glycerol kinase pathway (polyol metabolism) in Sanguibacter antarcticus.
